Organism: Pseudomonas japonica. Proteins placed by automatic annotation (unreviewed entries).

Member: preQ1 synthase (EC 1.7.1.13). Genes: queF (SAMN05444352_1187, A0A239I7B1)
  7-aminomethyl-7-carbaguanine + 2 NADP(+) = 7-cyano-7-carbaguanine + 2 NADPH + 3 H(+) [RHEA:13409]
Member: tRNA-guanosine(34) preQ1 transglycosylase (EC 2.4.2.29). Genes: tgt (SAMN05444352_105135, A0A239CZ03)
  7-aminomethyl-7-carbaguanine + guanosine(34) in tRNA = 7-aminomethyl-7-carbaguanosine(34) in tRNA + guanine [RHEA:24104]
Member: S-adenosylmethionine:tRNA ribosyltransferase-isomerase (EC 2.4.99.17). Genes: queA (SAMN05444352_105134, A0A239D0W7)
  7-aminomethyl-7-carbaguanosine(34) in tRNA + S-adenosyl-L-methionine = epoxyqueuosine(34) in tRNA + adenine + L-methionine + 2 H(+) [RHEA:32155]
Member: epoxyqueuosine reductase (EC 1.17.99.6). Genes: queG (SAMN05444352_10220, A0A239AQK4)
  epoxyqueuosine(34) in tRNA + AH2 = queuosine(34) in tRNA + A + H2O [RHEA:32159]

Pathway: tRNA-queuosine biosynthesis (trna modification) in Pseudomonas japonica.
